LOC107432424 targets
Ziziphus jujuba, PlantRegMap

Method: promoter motif matches that lie in conserved elements or pass the FunTFBS conservation filter

Targets with a functional binding site (FunTFBS) (14):
LOC107427419, LOC107434702, LOC107417372, LOC107428875, LOC107411921, LOC107413894, LOC107427887, LOC107430723, LOC107424482, LOC107435497, LOC107410799, LOC107415607, LOC107411248, LOC107433753

Targets with a motif in a conserved element (137):
LOC107413536, LOC107433600, LOC107419631, LOC107407446, LOC107425163, LOC107411573, LOC107434956, LOC107433807, LOC107410393, LOC107412229, LOC107417977, LOC107426327, LOC107430921, LOC107415549, LOC107429065, LOC107411050, LOC107416872, LOC107419055, LOC107414097, LOC107434096, LOC107420294, LOC107426548, LOC107415525, LOC107432399, LOC107415059,
LOC107428417, LOC107423302, LOC107429228, LOC107406101, LOC107417355, LOC107433572, LOC107419466, LOC107427669, LOC107404378, LOC107433475, LOC107422017, LOC107434814, LOC107415391, LOC107429602, LOC107429212, LOC107427698, LOC107432620, LOC107414051, LOC107414148, LOC107417077, LOC107423922, LOC107429991, LOC107405410, LOC107420753, LOC107406664,
LOC107425750, LOC107429610, LOC107413469, LOC107422838, LOC107434567, LOC107416367, LOC107427603, LOC107415623, LOC107433854, LOC107428934, LOC107410859, LOC107431936, LOC107434316, LOC107423580, TRNAG-UCC, LOC107403543, LOC107413149, LOC107413020, LOC107417004, LOC107424059, LOC107414350, LOC107421173, LOC107430914, LOC107422888, LOC107414014,
LOC107425024, LOC107411434, LOC107435181, LOC107433691, LOC107429786, LOC107429493, LOC107435233, LOC107433060, LOC107414013, LOC107427925, LOC107416621, LOC107432870, LOC107418861, LOC107420262, LOC107411327, LOC107419134, LOC107432538, LOC107430655, LOC107428262, LOC107413457, LOC107432437, LOC107413903, LOC107420356, LOC107431499, LOC107410967,
LOC107411616, LOC107421964, LOC107430254, LOC107406802, LOC107430911, LOC107426985, LOC107424755, LOC107412503, LOC107432737, LOC107432528, LOC107412808, LOC107424208, LOC107427001, LOC107411351, LOC107418255, LOC107423921, LOC107403981, LOC107424917, LOC107435599, LOC107420752, LOC107420350, LOC107412363, LOC107425480, LOC107425545, LOC107422623,
LOC107427531, LOC107414037, LOC107413913, LOC107430919, LOC107424104, LOC107421189, LOC107434915, LOC107429153, LOC107429489, LOC107413137, LOC107412122, LOC107426263
